D-glycero-D-manno-heptose 7-phosphate biosynthesis in Massilia eurypsychrophila

Class: Carbohydrate biosynthesis. Proteins placed by automatic annotation (unreviewed entries).

Sub-pathway: D-glycero-alpha-D-manno-heptose 7-phosphate and D-glycero-beta-D-manno-heptose 7-phosphate from sedoheptulose 7-phosphate
Step 1 of 1: D-sedoheptulose-7-phosphate isomerase (EC 5.3.1.28). Genes: gmhA (CR105_01100, A0A2G8TL60)
  2 D-sedoheptulose 7-phosphate = D-glycero-alpha-D-manno-heptose 7-phosphate + D-glycero-beta-D-manno-heptose 7-phosphate [RHEA:27489]
